Glyoxylate and dicarboxylate metabolism - Mesorhizobium loti NZP2037
KEGG pathway mln00630
Organism: Mesorhizobium loti NZP2037 (Prokaryotes > Bacteria > Alphaproteobacteria > Mesorhizobium)
Derived from the reference map by orthology, which does not show that the pathway is active here.
Class: Metabolism > Carbohydrate metabolism

Glyoxylate cycle (module M00012, complete in this genome):
Step 1: Acetyl-CoA + Oxaloacetate <=> Citrate. Citrate + CoA <=> Acetyl-CoA + H2O + Oxaloacetate (R00351, EC 2.3.3.1). Catalysed by citrate synthase: A9174_06620, A9174_06625, A9174_22475.
Step 2: Citrate <=> cis-Aconitate. Citrate <=> cis-Aconitate + H2O (R01325, EC 4.2.1.3). Catalysed by aconitate hydratase A / 2-methylisocitrate dehydratase: A9174_04930.
Step 3: cis-Aconitate <=> Isocitrate. Isocitrate <=> cis-Aconitate + H2O (R01900, EC 4.2.1.3). Catalysed by aconitate hydratase A / 2-methylisocitrate dehydratase: A9174_04930.
Step 4: Isocitrate => Glyoxylate. Isocitrate <=> Succinate + Glyoxylate (R00479, EC 4.1.3.1). Catalysed by isocitrate/methylisocitrate lyase: A9174_13035.
Step 5: Acetyl-CoA + Glyoxylate => (S)-Malate. (S)-Malate + CoA <=> Acetyl-CoA + H2O + Glyoxylate (R00472, EC 2.3.3.9). Catalysed by malate synthase: A9174_03610, A9174_33815. Alternatively: L-Malyl-CoA <=> Acetyl-CoA + Glyoxylate (R00473, EC 4.1.3.24). Catalysed by malyl-CoA/(S)-citramalyl-CoA lyase: A9174_19865. Then: L-Malyl-CoA + H2O <=> (S)-Malate + CoA (R10612). No gene is listed for this reaction.
Step 6: (S)-Malate <=> Oxaloacetate. (S)-Malate + NAD+ <=> Oxaloacetate + NADH + H+ (R00342, EC 1.1.1.37). Catalysed by malate dehydrogenase: A9174_05025.

Propanoyl-CoA metabolism, propanoyl-CoA => succinyl-CoA (module M00741, complete in this genome):
Step 1: Propanoyl-CoA => (S)-Methylmalonyl-CoA. ATP + Propanoyl-CoA + HCO3- <=> ADP + Orthophosphate + (S)-Methylmalonyl-CoA (R01859, EC 6.4.1.3). Catalysed by propionyl-CoA carboxylase alpha subunit: A9174_21495, A9174_34680; propionyl-CoA carboxylase beta subunit: A9174_23420, A9174_34690.
Step 2: (S)-Methylmalonyl-CoA => (R)-Methylmalonyl-CoA. (R)-Methylmalonyl-CoA <=> (S)-Methylmalonyl-CoA (R02765, EC 5.1.99.1). Catalysed by methylmalonyl-CoA/ethylmalonyl-CoA epimerase: A9174_19245.
Step 3: (R)-Methylmalonyl-CoA <=> Succinyl-CoA (R00833, EC 5.4.99.2). Catalysed by methylmalonyl-CoA mutase: A9174_27920, A9174_27925, A9174_34675.

Photorespiration (module M00532, partly present):
Step 1: D-Ribulose 1,5-bisphosphate => 2-Phosphoglycolate + 3-Phospho-D-glycerate. Reaction R03140. No gene is listed for this step.
Step 2: 2-Phosphoglycolate => Glycolate. 2-Phosphoglycolate + H2O <=> Glycolate + Orthophosphate (R01334, EC 3.1.3.18). Catalysed by phosphoglycolate phosphatase: A9174_00595, A9174_22905.
Step 3: Glycolate + Oxygen <=> Glyoxylate + Hydrogen peroxide (R00475, EC 1.1.3.15). Catalysed by glycolate dehydrogenase FAD-linked subunit: A9174_14370; glycolate dehydrogenase FAD-binding subunit: A9174_14380; glycolate dehydrogenase iron-sulfur subunit: A9174_14385.
Step 4: Hydrogen peroxide => Oxygen. 2 Hydrogen peroxide <=> Oxygen + 2 H2O (R00009, EC 1.11.1.6). Catalysed by catalase: A9174_16405.
Step 5: From the product of step 3: Glyoxylate + L-Glutamate => 2-Oxoglutarate + Glycine. Glycine + 2-Oxoglutarate <=> Glyoxylate + L-Glutamate (R00372, EC 2.6.1.44). Catalysed by alanine-glyoxylate transaminase / serine-glyoxylate transaminase / serine-pyruvate transaminase: A9174_19870.
Alternative to step 5: Glyoxylate => Glycine. L-Alanine + Glyoxylate <=> Pyruvate + Glycine (R00369, EC 2.6.1.44). Catalysed by alanine-glyoxylate transaminase / serine-glyoxylate transaminase / serine-pyruvate transaminase: A9174_19870.
Step 6: Glycine => L-Serine. 5,10-Methylenetetrahydrofolate + Glycine + H2O <=> Tetrahydrofolate + L-Serine (R00945, EC 2.1.2.1). Catalysed by glycine hydroxymethyltransferase: glyA (A9174_25410), glyA (A9174_31680), glyA (A9174_34215).
Step 7: L-Serine + Glyoxylate <=> Hydroxypyruvate + Glycine (R00588, EC 2.6.1.45). Catalysed by alanine-glyoxylate transaminase / serine-glyoxylate transaminase / serine-pyruvate transaminase: A9174_19870.
Step 8: Hydroxypyruvate => D-Glycerate. D-Glycerate + NAD+ <=> Hydroxypyruvate + NADH + H+ (R01388, EC 1.1.1.26, 1.1.1.81). Catalysed by glyoxylate reductase: A9174_00030; glyoxylate/hydroxypyruvate reductase: A9174_00350, A9174_13315. Alternatively: D-Glycerate + NADP+ <=> Hydroxypyruvate + NADPH + H+ (R01392, EC 1.1.1.79, 1.1.1.81). Catalysed by glyoxylate/hydroxypyruvate reductase: A9174_00350, A9174_13315.
Step 9: D-Glycerate => 3-Phospho-D-glycerate. Reaction R01514. No gene is listed for this step.
Step 10: From the product of step 7: Glycine => Ammonia. Glycine + Tetrahydrofolate + NAD+ <=> 5,10-Methylenetetrahydrofolate + Ammonia + CO2 + NADH + H+ (R01221, EC 1.4.1.27). Catalysed by glycine cleavage system P protein (glycine dehydrogenase): A9174_21445; dihydrolipoyl dehydrogenase: A9174_04455, A9174_05070, A9174_23255; glycine cleavage system T protein (aminomethyltransferase): A9174_03360, A9174_21455; glycine cleavage system H protein: A9174_21450.

Ethylmalonyl pathway (module M00373, partly present):
Step 1: Acetyl-CoA => Acetoacetyl-CoA. 2 Acetyl-CoA <=> CoA + Acetoacetyl-CoA (R00238, EC 2.3.1.9). Catalysed by acetyl-CoA C-acetyltransferase: A9174_06595, A9174_27945, A9174_30565, A9174_33460.
Step 2: Acetoacetyl-CoA => (R)-3-Hydroxybutanoyl-CoA. (R)-3-Hydroxybutanoyl-CoA + NADP+ <=> Acetoacetyl-CoA + NADPH + H+ (R01977, EC 1.1.1.36). Catalysed by acetoacetyl-CoA reductase: A9174_06590.
Step 3: (R)-3-Hydroxybutanoyl-CoA => Crotonoyl-CoA. Reaction R03027. No gene is listed for this step.
Step 4: Crotonoyl-CoA => (2S)-Ethylmalonyl-CoA. Reaction R09291. No gene is listed for this step.
Step 5: (2S)-Ethylmalonyl-CoA <=> (2R)-Ethylmalonyl-CoA (R09979, EC 5.1.99.1). Catalysed by methylmalonyl-CoA/ethylmalonyl-CoA epimerase: A9174_19245.
Step 6: (2R)-Ethylmalonyl-CoA => (2S)-Methylsuccinyl-CoA. Reaction R09292. No gene is listed for this step.
Step 7: (2S)-Methylsuccinyl-CoA => 2-Methylfumaryl-CoA. Reaction R09293. No gene is listed for this step.
Step 8: 2-Methylfumaryl-CoA => L-erythro-3-Methylmalyl-CoA. Reaction R05076. No gene is listed for this step.
Step 9: L-erythro-3-Methylmalyl-CoA => Propanoyl-CoA + Glyoxylate. Propanoyl-CoA + Glyoxylate <=> L-erythro-3-Methylmalyl-CoA (R00934, EC 4.1.3.24). Catalysed by malyl-CoA/(S)-citramalyl-CoA lyase: A9174_19865.
Step 10: Glyoxylate <=> L-Malyl-CoA. Reaction R00473 (A9174_19865), as in step 5 of module M00012.
Step 11: L-Malyl-CoA => (S)-Malate. Reaction R10612. No gene is listed for this step.
Step 12: From the product of step 9: Propanoyl-CoA => (S)-Methylmalonyl-CoA. Reaction R01859 (A9174_21495, A9174_34680, A9174_23420, A9174_34690), as in step 1 of module M00741.
Step 13: (S)-Methylmalonyl-CoA => (R)-Methylmalonyl-CoA. Reaction R02765 (A9174_19245), as in step 2 of module M00741.
Step 14: (R)-Methylmalonyl-CoA => Succinyl-CoA. Reaction R00833 (A9174_27920, A9174_27925, A9174_34675), as in step 3 of module M00741.

Further reactions:
L-threo-3-Methylaspartate => Mesaconate. L-threo-3-Methylaspartate <=> Mesaconate + Ammonia (R03696, EC 4.3.1.2). Catalysed by methylaspartate ammonia-lyase: A9174_31760.
Glyoxylate => 2-Hydroxy-3-oxopropanoate. 2 Glyoxylate <=> 2-Hydroxy-3-oxopropanoate + CO2 (R00013, EC 4.1.1.47). Catalysed by tartronate-semialdehyde synthase: A9174_23785.
Formate <=> CO2. Formate + NAD+ <=> H+ + CO2 + NADH (R00519, EC 1.17.1.9). Catalysed by formate dehydrogenase major subunit: A9174_00675; formate dehydrogenase iron-sulfur subunit: A9174_00670; formate dehydrogenase subunit delta: A9174_00690; formate dehydrogenase subunit gamma: A9174_00665.
(S)-Malate => L-Malyl-CoA. ATP + (S)-Malate + CoA <=> ADP + Orthophosphate + L-Malyl-CoA (R01256, EC 6.2.1.9). Catalysed by malate-CoA ligase subunit alpha: A9174_19855; malate-CoA ligase subunit beta: A9174_19860.
Glycolaldehyde <=> Glycolate. Glycolaldehyde + NAD+ + H2O <=> Glycolate + NADH + H+ (R01333, EC 1.2.1.21). Catalysed by lactaldehyde dehydrogenase / glycolaldehyde dehydrogenase: A9174_30445.
Glycolate <=> Glyoxylate. Glycolate + NADP+ <=> Glyoxylate + NADPH + H+ (R00465, EC 1.1.1.79). Catalysed by glyoxylate/hydroxypyruvate reductase: A9174_00350, A9174_13315.
Glycolate => Glyoxylate. Glycolate + Acceptor <=> Glyoxylate + Reduced acceptor (R00476, EC 1.1.99.14). Catalysed by glycolate dehydrogenase FAD-linked subunit: A9174_14370; glycolate dehydrogenase FAD-binding subunit: A9174_14380; glycolate dehydrogenase iron-sulfur subunit: A9174_14385.
Glycolate <=> Glyoxylate. Glycolate + NAD+ <=> Glyoxylate + NADH + H+ (R00717, EC 1.1.1.26). Catalysed by glyoxylate reductase: A9174_00030.
L-Glutamate => L-Glutamine. ATP + L-Glutamate + Ammonia <=> ADP + Orthophosphate + L-Glutamine (R00253, EC 6.3.1.2). Catalysed by glutamine synthetase: A9174_01750, A9174_05485, A9174_09555, A9174_13015, A9174_23440, A9174_23450, A9174_29115, A9174_29375, A9174_34735.
Hydroxypyruvate <=> 2-Hydroxy-3-oxopropanoate (R01394, EC 5.3.1.22). Catalysed by hydroxypyruvate isomerase: A9174_23780, A9174_27880.
D-Glycerate <=> 2-Hydroxy-3-oxopropanoate. D-Glycerate + NAD+ <=> 2-Hydroxy-3-oxopropanoate + NADH + H+ (R01745, EC 1.1.1.60). Catalysed by 2-hydroxy-3-oxopropionate reductase: A9174_23775.
D-Glycerate <=> 2-Hydroxy-3-oxopropanoate. D-Glycerate + NADP+ <=> 2-Hydroxy-3-oxopropanoate + NADPH + H+ (R01747, EC 1.1.1.60). Catalysed by 2-hydroxy-3-oxopropionate reductase: A9174_23775.
D-Glycerate => 2-Phospho-D-glycerate. D-Glycerate + ATP <=> 2-Phospho-D-glycerate + ADP (R08572, EC 2.7.1.165). Catalysed by glycerate 2-kinase: A9174_01765.
Acetate => Acetyl-CoA. ATP + Acetate + CoA <=> AMP + Diphosphate + Acetyl-CoA (R00235, EC 6.2.1.1). Catalysed by acetyl-CoA synthetase: A9174_05815, A9174_16740.
4-Hydroxy-2-oxoglutarate <=> Pyruvate + Glyoxylate (R00470, EC 4.1.3.42). Catalysed by 2-dehydro-3-deoxyphosphogluconate aldolase / (4S)-4-hydroxy-2-oxoglutarate aldolase: A9174_09855.
N-Formylderivatives => Formate. N-Formyl-L-glutamate + H2O <=> Formate + L-Glutamate (R00525, EC 3.5.1.68). Catalysed by N-formylglutamate deformylase: A9174_25780.
meso-Tartaric acid <=> 2-Hydroxy-3-oxosuccinate. meso-Tartaric acid + NAD+ <=> 2-Hydroxy-3-oxosuccinate + NADH + H+ (R02545, EC 1.1.1.93). Catalysed by tartrate dehydrogenase/decarboxylase / D-malate dehydrogenase: A9174_13300.
(R,R)-Tartaric acid <=> 2-Hydroxy-3-oxosuccinate. (R,R)-Tartaric acid + NAD+ <=> 2-Hydroxy-3-oxosuccinate + NADH + H+ (R06180, EC 1.1.1.93). Catalysed by tartrate dehydrogenase/decarboxylase / D-malate dehydrogenase: A9174_13300.

Modules complete in this genome:
Glyoxylate cycle (M00012)
Propanoyl-CoA metabolism, propanoyl-CoA => succinyl-CoA (M00741)
Glycine cleavage system (M00621)
